A KEGG organism pathway
Organism: Candidatus Nanopelagicus abundans (Prokaryotes > Bacteria > Actinomycetota > Nanopelagicus)
Projected from a reference pathway through KEGG orthologs, so not all of it need apply to this organism.
Only part of this genome's gene assignments is listed here.

Reactions:
* Glycerone => Glycerone phosphate. Phosphoenolpyruvate + Glycerone <=> Pyruvate + Glycerone phosphate (R01012, EC 2.7.1.121). Catalysed by phosphoenolpyruvate---glycerone phosphotransferase subunit DhaK: B1sIIB91_01875.

The pathway described above: Glycerolipid metabolism - Candidatus Nanopelagicus abundans
KEGG pathway nab00561
Class: Metabolism > Lipid metabolism
